One subsystem of AGORA2 Lachnospiraceae nov ERR2230114, a genome-scale metabolic model of Lachnospiraceae nov ERR2230114, version 2.01: 5 reactions and 5 genes.
Reactions are grouped by the subsystem they have in other AGORA2 strains.

reaction | equation | compartment | EC | gene rule | PMID
fumarate reductase | 2-Demethylmenaquinol 8 + Fumarate → 2-Demethylmenaquinone 8 + Succinate | cytoplasm | 1.3.99.1 | - | -
fumarate reductase | Fumarate + Ubiquinol-8 → Ubiquinone-8 + Succinate | cytoplasm | 1.3.99.1 | - | -
Fumarase | Fumarate + H2O ⇌ L-malate | cytoplasm | 4.2.1.2 | ERR2230114.contigs.RAST.CDS.736 or ERR2230114.contigs.RAST.CDS.737 | -
Oxaloacetate synthase, reversible | Citrate + CoA + H+ ⇌ Acetyl-CoA + H2O + Oxaloacetate | cytoplasm | 2.3.3.1, 2.3.3.3, 4.1.3.7 | ERR2230114.contigs.RAST.CDS.812 or ERR2230114.contigs.RAST.CDS.1445 | -
phosphoenolpyruvate carboxykinase | ATP + Oxaloacetate ⇌ ADP + CO2 + Phosphoenolpyruvate | cytoplasm | 4.1.1.49 | ERR2230114.contigs.RAST.CDS.2340 | -

Subsystem: Citric acid cycle